Organism: Nelumbo nucifera
Source: SacredlotusCyc enzyme list, placed on PMN pathways by enzyme name (computationally predicted pathway/genome database)

Reaction steps:
1. coenzyme A + oxalate + ATP => oxalyl-CoA + diphosphate + AMP (EC 6.2.1.8)
   enzyme: oxalate--CoA ligase, encoded by LOC104608710, LOC104596092
2. H+ + oxalyl-CoA => CO2 + formyl-CoA (EC 4.1.1.8)
   enzyme: oxalyl-CoA decarboxylase, encoded by LOC104613342
3. H2O + formyl-CoA => H+ + formate + coenzyme A (EC 3.1.2.10)
   no enzyme is linked to this step in the database
4. formate + NAD+ => CO2 + NADH (EC 1.17.1.9)
   enzyme: formate dehydrogenase, encoded by LOC104593213

Genes (4): LOC104608710, LOC104596092, LOC104613342, LOC104593213

This is the pathway oxalate degradation VI

Identifier: PWY-7985
Pathway class: Oxalate Degradation
Evidence in the reference record: computational

Summary (from the reference record of this pathway):
Oxalate is the most oxidized two-carbon compound. It is made in high concentrations by some plants and fungi and can reach high micromolar concentrations in soil. Oxalate is toxic to mammals but is metabolized by many bacteria and plants by various pathways. In high concentrations, it causes death in humans and animals because of its corrosive effects, while smaller amounts can cause various pathological disorders, including hyperoxaluria, calcium oxalate stones, pyridoxine deficiency, and even renal failure. In oxalate-accumulating plants, calcium oxalate crystal accumulation occurs in specialized idioblast cells. The crystals are thought to deter herbivore feeding [PMID 16514014] and may also serve a role in regulating free calcium levels [PMID 15862089]. EC 6.2.1.8, oxalate—CoA ligase, the key enzyme in this pathway, was originally reported from extracts of seeds from peas [PMID 13705596, 16655888] and eventually also from lupin, pumpkin and wheat germ [PMID 4288975]. The AAE3 gene that encodes the enzyme in Arabidopsis thaliana was discovered many years later. Assays with several carboxylic and fatty acids yielded very low activity, indicating that the enzyme is highly specific for oxalate. Two mutant strains were shown to have three-fold higher levels of oxalate compared with the wild type and to have reduced and delayed germination, indicating that the enzyme is required in Arabidopsis for oxalate degradation [PMID 22447686]. Studies of the orthologous enzyme from yeast suggested that the enzyme catalyzes the first step in an oxalate degradation pathway. Since no other oxalate degrading enzymes such as EC 4.1.1.2, oxalate decarboxylase, or EC 1.2.3.4, oxalate oxidase, have been found in yeast, the AAE3-dependent pathway of oxalate degradation may be the sole pathway of degrading oxalate to CO2 in yeast [PMID 24291261].
